IMP biosynthesis via salvage pathway in Rotaria sordida

Class: Purine metabolism. Proteins placed by automatic annotation (unreviewed entries).

Sub-pathway: IMP from AMP
Step 1 of 1: AMP deaminase (EC 3.5.4.6). Genes: JXQ802_LOCUS25159 (A0A814GZM4), JXQ802_LOCUS25588 (A0A814Y2W7), JXQ802_LOCUS47914 (A0A815EUN4)
  AMP + H2O + H(+) = IMP + NH4(+) [RHEA:14777]

Sub-pathway: IMP from hypoxanthine
Step 1 of 1: hypoxanthine phosphoribosyltransferase (EC 2.4.2.8). Genes: JXQ802_LOCUS12449 (A0A813SI21), JXQ802_LOCUS24095 (A0A814GXH2)
  IMP + diphosphate = hypoxanthine + 5-phospho-alpha-D-ribose 1-diphosphate [RHEA:17973]

Not placed at a step:
Other members. Genes: JXQ802_LOCUS15508 (A0A814IS41), JXQ802_LOCUS15881 (A0A814JB66), JXQ802_LOCUS31892 (A0A814KCH5), JXQ802_LOCUS58046 (A0A815X369), JXQ802_LOCUS47049 (A0A815ZXL2), JXQ802_LOCUS50070 (A0A816C2V8)
